Organism: Triticum aestivum
Source: MapMan bin assignment (PLAZA 5.0)

TORC complex (9):
- LOC123181753 (serine/threonine-protein kinase TOR)
- LOC123129407 (serine/threonine-protein kinase TOR)
- LOC123095692
- LOC123120355 (regulatory-associated protein of TOR 1)
- LOC123052963 (serine/threonine-protein kinase TOR)
- LOC123111378 (regulatory-associated protein of TOR 1)
- LOC123103186 (regulatory-associated protein of TOR 1)
- LOC123087279
- LOC123090680

Kinase substrates (15):
- LOC123081754 (MA3 DOMAIN-CONTAINING TRANSLATION REGULATORY FACTOR 2-like)
- LOC123100137 (MA3 DOMAIN-CONTAINING TRANSLATION REGULATORY FACTOR 2)
- LOC123092219 (serine/threonine-protein kinase AtPK2/AtPK19)
- LOC123147500 (MA3 DOMAIN-CONTAINING TRANSLATION REGULATORY FACTOR 1)
- LOC123095055 (MA3 DOMAIN-CONTAINING TRANSLATION REGULATORY FACTOR 2)
- TraesCS2A03G0837300
- LOC123043675 (serine/threonine-protein kinase AtPK2/AtPK19)
- LOC123097553 (serine/threonine-protein kinase AtPK2/AtPK19)
- LOC123169343 (MA3 DOMAIN-CONTAINING TRANSLATION REGULATORY FACTOR 1)
- LOC123053677 (MA3 DOMAIN-CONTAINING TRANSLATION REGULATORY FACTOR 1)
- LOC123187468 (serine/threonine-protein kinase AtPK2/AtPK19)
- LOC123085786 (serine/threonine-protein kinase AtPK2/AtPK19)
- LOC123045789 (MA3 DOMAIN-CONTAINING TRANSLATION REGULATORY FACTOR 1)
- LOC123051545 (serine/threonine-protein kinase AtPK2/AtPK19)
- LOC123161383 (MA3 DOMAIN-CONTAINING TRANSLATION REGULATORY FACTOR 1)

Protein kinase (6):
LOC123046538, LOC123054396, LOC123128111, LOC123137899, LOC123145200, LOC123190279

MapMan bin: Multi-process regulation > TOR (Target Of Rapamycin) signalling
Identifier: 27.10
Parent bin: Multi-process regulation
Child terms with annotated genes: Multi-process regulation > TOR (Target Of Rapamycin) signalling > TORC complex (9); Multi-process regulation > TOR (Target Of Rapamycin) signalling > TOR kinase substrates (15); Multi-process regulation > TOR (Target Of Rapamycin) signalling > protein kinase (YAK1) (6)
